Organism: Marinobacter guineae. Proteins placed by automatic annotation (unreviewed entries).

Sub-pathway: lipid IV(A) from (3R)-3-hydroxytetradecanoyl-[acyl-carrier-protein] and UDP-N-acetyl-alpha-D-glucosamine
Step 1 of 6: acyl-[acyl-carrier-protein]--UDP-N-acetylglucosamine O-acyltransferase (EC 2.3.1.129). Genes: lpxA (CLH62_14810, A0A2G1VBR5)
  a (3R)-hydroxyacyl-[ACP] + UDP-N-acetyl-alpha-D-glucosamine = a UDP-3-O-[(3R)-3-hydroxyacyl]-N-acetyl-alpha-D-glucosamine + holo-[ACP] [RHEA:67812]
Step 2 of 6: UDP-3-O-acyl-N-acetylglucosamine deacetylase (EC 3.5.1.108). Genes: lpxC (CLH62_17425, A0A2G1VDC4)
  a UDP-3-O-[(3R)-3-hydroxyacyl]-N-acetyl-alpha-D-glucosamine + H2O = a UDP-3-O-[(3R)-3-hydroxyacyl]-alpha-D-glucosamine + acetate [RHEA:67816]
Step 4 of 6: UDP-2,3-diacylglucosamine diphosphatase (EC 3.6.1.54). Genes: lpxH (CLH62_02930, A0A2G1VIY5)
  UDP-2-N,3-O-bis[(3R)-3-hydroxytetradecanoyl]-alpha-D-glucosamine + H2O = 2-N,3-O-bis[(3R)-3-hydroxytetradecanoyl]-alpha-D-glucosaminyl 1-phosphate + UMP + 2 H(+) [RHEA:25213]
Step 6 of 6: tetraacyldisaccharide 4'-kinase (EC 2.7.1.130). Genes: lpxK (CLH62_02270, A0A2G1VIM4)
  a lipid A disaccharide + ATP = a lipid IVA + ADP + H(+) [RHEA:67840]

Pathway: lipid IV(A) biosynthesis (glycolipid biosynthesis) in Marinobacter guineae.
